Acetyl-CoA biosynthesis in Chroogloeocystis siderophila 5.2 s.c.1

Class: Metabolic intermediate biosynthesis. Proteins placed by automatic annotation (unreviewed entries).

Sub-pathway: acetyl-CoA from acetate
Step 1 of 2: acetate kinase (EC 2.7.2.1). Genes: ackA (NIES1031_02280, A0A1U7HYP5)
  acetate + ATP = acetyl phosphate + ADP [RHEA:11352]
